Beta-carotene biosynthesis in Microdochium bolleyi

Class: Carotenoid biosynthesis. Proteins placed by automatic annotation (unreviewed entries).

Member: lycopene beta-cyclase (EC 5.5.1.19); 15-cis-phytoene synthase (EC 2.5.1.32). Genes: Micbo1qcDRAFT_41742 (A0A136JAJ3)
  gamma-carotene = all-trans-beta-carotene [RHEA:32239]
  all-trans-lycopene = gamma-carotene [RHEA:32219]
  2 (2E,6E,10E)-geranylgeranyl diphosphate = 15-cis-phytoene + 2 diphosphate [RHEA:34475]
